A KEGG organism pathway
Organism: Carassius gibelio (silver crucian carp) (Eukaryotes > Animals > Fishes > Cypriniformes)
Derived from the reference map by orthology, which does not show that the pathway is active here.

[Reactions]
* 2-Oxo-3-hydroxy-4-phosphobutanoate <=> O-Phospho-4-hydroxy-L-threonine. O-Phospho-4-hydroxy-L-threonine + 2-Oxoglutarate <=> 2-Oxo-3-hydroxy-4-phosphobutanoate + L-Glutamate (R05085, EC 2.6.1.52). Catalysed by phosphoserine aminotransferase: 127958004, 127990195.
* Pyridoxine phosphate => Pyridoxal phosphate. Pyridoxine phosphate + Oxygen <=> Hydrogen peroxide + Pyridoxal phosphate (R00278, EC 1.4.3.5). Catalysed by pyridoxamine 5'-phosphate oxidase: pnpo (127969016).
* Pyridoxal => Pyridoxal phosphate. ATP + Pyridoxal <=> ADP + Pyridoxal phosphate (R00174, EC 2.7.1.35). Catalysed by pyridoxine kinase: pdxkb (127948656), 128018542, 128019495.
* Pyridoxal phosphate => Pyridoxal. Pyridoxal phosphate + H2O <=> Pyridoxal + Orthophosphate (R00173, EC 3.1.3.74). Catalysed by pyridoxal phosphatase: 127965919, pdxp (128020862); pyridoxal phosphate phosphatase PHOSPHO2: phospho2 (127960278), 128015239.
* Pyridoxal => 4-Pyridoxate. Pyridoxal + Oxygen + H2O <=> 4-Pyridoxate + Hydrogen peroxide (R01709, EC 1.2.3.1). Catalysed by aldehyde oxidase: aox6 (127942713), aox5 (127987425).
* Pyridoxine <=> Pyridoxal. Pyridoxine + Oxygen <=> Pyridoxal + Hydrogen peroxide (R01711, EC 1.4.3.5). Catalysed by pyridoxamine 5'-phosphate oxidase: pnpo.
* Pyridoxine => Pyridoxine phosphate. ATP + Pyridoxine <=> ADP + Pyridoxine phosphate (R01909, EC 2.7.1.35). Catalysed by pyridoxine kinase: pdxkb, 128018542, 128019495.
* Pyridoxine phosphate => Pyridoxine. Pyridoxine + Orthophosphate <=> Pyridoxine phosphate + H2O (R01911, EC 3.1.3.74). Catalysed by pyridoxal phosphatase: 127965919, pdxp; pyridoxal phosphate phosphatase PHOSPHO2: phospho2, 128015239.
* Pyridoxamine phosphate => Pyridoxal phosphate. Pyridoxamine phosphate + H2O + Oxygen <=> Pyridoxal phosphate + Ammonia + Hydrogen peroxide (R00277, EC 1.4.3.5). Catalysed by pyridoxamine 5'-phosphate oxidase: pnpo.
* Pyridoxamine <=> Pyridoxal. Pyridoxamine + H2O + Oxygen <=> Pyridoxal + Ammonia + Hydrogen peroxide (R01710, EC 1.4.3.5). Catalysed by pyridoxamine 5'-phosphate oxidase: pnpo.
* Pyridoxamine => Pyridoxamine phosphate. ATP + Pyridoxamine <=> ADP + Pyridoxamine phosphate (R02493, EC 2.7.1.35). Catalysed by pyridoxine kinase: pdxkb, 128018542, 128019495.
* Pyridoxamine phosphate => Pyridoxamine. Pyridoxamine + Orthophosphate <=> Pyridoxamine phosphate + H2O (R02494, EC 3.1.3.74). Catalysed by pyridoxal phosphatase: 127965919, pdxp; pyridoxal phosphate phosphatase PHOSPHO2: phospho2, 128015239.

[Compounds on the reference map, across all species]
Pyridoxal phosphate; L-Glutamine; D-Ribose 5-phosphate; D-Glyceraldehyde 3-phosphate; Succinate semialdehyde; Pyridoxal; Glycolaldehyde; D-Erythrose 4-phosphate; Pyridoxine; Pyridoxamine; Pyridoxine phosphate; Pyridoxamine phosphate; 4-Pyridoxate; 4-Pyridoxolactone; 2-(Acetamidomethylene)succinate; 3-Hydroxy-2-methylpyridine-5-carboxylate; 4-Phospho-D-erythronate; 2-(Hydroxymethyl)-4-oxobutanoate; 3-Hydroxy-2-methylpyridine-4,5-dicarboxylate; 2-(Hydroxymethyl)-3-(acetamidomethylene)succinate; 3-Hydroxy-4-hydroxymethyl-2-methylpyridine-5-carboxylate; 2-Methyl-3-hydroxy-5-formylpyridine-4-carboxylate; Isopyridoxal; 5-Pyridoxolactone; 2-Oxo-3-hydroxy-4-phosphobutanoate; O-Phospho-4-hydroxy-L-threonine; 4-Hydroxy-L-threonine; 2-Amino-3-oxo-4-phosphonooxybutyrate; 3-Amino-2-oxopropyl phosphate

Name of this pathway: Vitamin B6 metabolism - Carassius gibelio (silver crucian carp)
KEGG pathway cgib00750
Class: Metabolism > Metabolism of cofactors and vitamins

[Related pathways]
* Glycolysis / Gluconeogenesis; Pentose phosphate pathway; Glyoxylate and dicarboxylate metabolism; Butanoate metabolism; Thiamine metabolism
